# TTLL10
Organism: Homo sapiens
Evidence: text mining, prediction, high-throughput screens or automatic expansion of pathway diagrams; not curated as such by hand
Identifier: Q6ZVT0
Protein name: Inactive polyglycylase TTLL10

Text-mined or predicted regulation:
CTCF (Transcriptional repressor CTCF) regulates transcription of TTLL10 [PAZAR, DoRothEA confidence D; PMID 20219941]
E2F4 (Transcription factor E2F4) regulates transcription of TTLL10 [PAZAR, DoRothEA confidence D; PMID 21247883]
Transcription factors without a cited paper, each regulates transcription of TTLL10: EGR1, FOXP1 [PAZAR, DoRothEA confidence D]; ZBTB7A [ReMap, DoRothEA confidence D]